L-alanine degradation via transaminase pathway in Sorghum bicolor

Class: Amino-acid degradation. Proteins placed by automatic annotation (unreviewed entries).

Sub-pathway: pyruvate from L-alanine
Step 1 of 1: alanine transaminase (EC 2.6.1.2). Genes: SORBI_3002G375800 (C5X2E3), SORBI_3001G260800 (A0A1B6QL31)
  L-alanine + 2-oxoglutarate = pyruvate + L-glutamate [RHEA:19453]
Step 1 of 1: alanine--glyoxylate transaminase (EC 2.6.1.44); glycine transaminase (EC 2.6.1.4). Genes: SORBI_3002G006600 (A0A1B6Q8L5)
  glyoxylate + L-alanine = glycine + pyruvate [RHEA:24248]
  glycine + 2-oxoglutarate = glyoxylate + L-glutamate [RHEA:14089]

Not placed at a step:
Other members. Genes: SORBI_3002G006600 (A0A1B6Q8N2), SORBI_3002G211300 (A0A1B6QCN3), SORBI_3001G260701 (A0A1Z5S7Z8)
